# Phytohormone action > jasmonic acid > perception and signal transduction > receptor complex > component JAZ

Organism: Oropetium thomaeum
Source: MapMan bin assignment (PLAZA 5.0)

Genes assigned to this bin (2):
- Ot_Chr4_g19782
- Ot_Chr7_g16828

Identifier: 11.7.2.1.2
Parent bin: Phytohormone action > jasmonic acid > perception and signal transduction > receptor complex
